# L484_027966 targets

Organism: Morus notabilis
Source: PlantRegMap
Method: promoter motif matches that lie in conserved elements or pass the FunTFBS conservation filter

Targets with a functional binding site (FunTFBS) (119):
hypothetical, L484_000782, L484_000994, L484_001481, L484_002195, L484_002450, L484_002705, L484_002884, L484_003020, L484_003067, L484_003246, L484_003504, L484_003639, L484_004152, L484_004414, L484_004702, L484_005240, L484_005241, L484_005486, L484_005504, L484_005591, L484_005872, L484_006696, L484_006781, L484_007261,
L484_007267, L484_007388, L484_007761, L484_008323, L484_008522, L484_008599, L484_008680, L484_008749, L484_008929, L484_008934, L484_009044, L484_009457, L484_009588, L484_009669, L484_009743, L484_009835, L484_010130, L484_010341, L484_010390, L484_010587, L484_010846, L484_010996, L484_011158, L484_011195, L484_011296,
L484_011360, L484_011424, L484_011864, L484_012097, L484_012363, L484_012405, L484_012960, L484_013222, L484_013282, L484_013320, L484_014012, L484_014355, L484_014845, L484_014995, L484_015001, L484_015121, L484_015334, L484_015511, L484_015820, L484_016056, L484_016110, L484_016608, L484_016720, L484_017234, L484_017235,
L484_017266, L484_017512, L484_017781, L484_017876, L484_018088, L484_018273, L484_018298, L484_018309, L484_018334, L484_018608, L484_018962, L484_019127, L484_019592, L484_019953, L484_020754, L484_020982, L484_021030, L484_021269, L484_021489, L484_021865, L484_021881, L484_021904, L484_022049, L484_022156, L484_022210,
L484_022290, L484_023227, L484_024003, L484_024040, L484_024076, L484_024422, L484_024497, L484_024994, L484_025354, L484_025498, L484_025884, L484_026124, L484_026646, L484_026889, L484_027324, L484_027468, L484_027536, L484_027794, L484_027977

Targets with a motif in a conserved element (224):
Chalcone, Cytochrome, Deoxyribodipyrimidine, Flavin-containing, L484_000661, L484_001578, L484_001891, L484_001892, L484_001997, L484_002398, L484_002404, L484_002774, L484_002813, L484_002896, L484_002954, L484_003064, L484_003193, L484_003235, L484_003247, L484_003356, L484_003644, L484_003687, L484_003770, L484_003831, L484_003887,
L484_003888, L484_003893, L484_004093, L484_004112, L484_004136, L484_004209, L484_004599, L484_004831, L484_004832, L484_004848, L484_005210, L484_005235, L484_005381, L484_005848, L484_005927, L484_005933, L484_006321, L484_006528, L484_006946, L484_007003, L484_007004, L484_007017, L484_007074, L484_007158, L484_007187,
L484_007188, L484_007201, L484_007309, L484_007598, L484_007644, L484_007685, L484_007953, L484_008065, L484_008068, L484_008295, L484_008377, L484_008434, L484_009420, L484_009437, L484_009438, L484_009637, L484_009657, L484_009684, L484_009740, L484_009887, L484_009923, L484_010235, L484_010333, L484_010613, L484_010757,
L484_010877, L484_011227, L484_011228, L484_011436, L484_011544, L484_011689, L484_011736, L484_011742, L484_011869, L484_011888, L484_011901, L484_011947, L484_011965, L484_011966, L484_011967, L484_012403, L484_012561, L484_012656, L484_012726, L484_012895, L484_013058, L484_013189, L484_013312, L484_013373, L484_013449,
L484_013521, L484_013586, L484_013778, L484_013854, L484_013958, L484_014195, L484_014376, L484_014437, L484_014470, L484_014487, L484_014543, L484_015039, L484_015055, L484_015307, L484_015308, L484_015393, L484_015449, L484_015665, L484_015680, L484_015933, L484_015953, L484_015956, L484_016237, L484_016312, L484_016346,
L484_016360, L484_016385, L484_016460, L484_016646, L484_016715, L484_016915, L484_016920, L484_016921, L484_016986, L484_016988, L484_017093, L484_017174, L484_017257, L484_017645, L484_017646, L484_017647, L484_017700, L484_017853, L484_017970, L484_018046, L484_018047, L484_018150, L484_018275, L484_018295, L484_018643,
L484_018644, L484_018824, L484_018844, L484_018853, L484_018989, L484_019321, L484_019441, L484_019866, L484_020016, L484_020081, L484_020151, L484_020220, L484_020478, L484_020528, L484_020609, L484_020708, L484_020813, L484_020914, L484_020992, L484_021209, L484_021540, L484_021774, L484_021786, L484_022002, L484_022065,
L484_022066, L484_022088, L484_022323, L484_022636, L484_022656, L484_022837, L484_022839, L484_022841, L484_022961, L484_023301, L484_023595, L484_024364, L484_024384, L484_024574, L484_024862, L484_024878, L484_024891, L484_025013, L484_025134, L484_025230, L484_025296, L484_025327, L484_025360, L484_025400, L484_025466,
L484_025643, L484_025691, L484_025736, L484_025755, L484_025782, L484_025804, L484_025829, L484_025863, L484_026149, L484_026164, L484_026213, L484_026274, L484_026429, L484_026430, L484_026568, L484_026661, L484_027189, L484_027346, L484_027430, L484_027523, L484_027644, L484_027648, L484_027688, L484_028047
